EMBL GEMs Aeromonas fluvialis LMG 24681: Arginine and proline metabolism
Organism: Aeromonas fluvialis LMG 24681
34 reactions and 32 genes.
The model file names no subsystems; reactions are grouped by the subsystem or pathway that their identifiers have in BiGG, VMH, KEGG or MetaCyc, so a group may be only a fragment of its pathway.

- N2-Acetyl-L-ornithine + H2O → Acetate + Ornithine in the cytosol. Acetylornithine deacetylase (EC 3.5.1.16), encoded by WP_042010078.1 or WP_042012448.1.
- Carbamoyl phosphate + Ornithine ⇌ L-Citrulline + H+ + Phosphate in the cytosol. Ornithine carbamoyltransferase (EC 2.1.3.3), encoded by WP_005345731.1 or WP_042012293.1 or WP_042012445.1.
- L-Aspartate + ATP + L-Citrulline → AMP + N(omega)-(L-Arginino)succinate + H+ + Diphosphate in the cytosol. Argininosuccinate synthase (EC 6.3.4.5), encoded by WP_042012443.1 or WP_042012444.1.
- N(omega)-(L-Arginino)succinate ⇌ L-Arginine + Fumarate in the cytosol. Argininosuccinate lyase (EC 4.3.2.1), encoded by WP_042012443.1.
- L-Arginine + H+ → Agmatine + CO2 in the cytosol. Arginine decarboxylase (EC 4.1.1.19), encoded by WP_042009810.1.
- L-Arginine + Pyruvate ⇌ L-Alanine + 2-Oxoarginine in the cytosol. L Arginine pyruvate transaminase (EC 2.6.1.84), encoded by WP_042012775.1.
- H+ + 2-Oxoarginine → CO2 + 4-Guanidinobutanal in the cytosol. Oxoarginine decarboxylase (EC 4.1.1.75), no gene assigned.
- H2O + NAD+ + 4-Guanidinobutanal → 2 H+ + NADH + 4 Guanidinobutanoate in the cytosol. 4 Guanidinobutanoate (EC 1.2.1.54), encoded by WP_042012328.1.
- H2O + 4 Guanidinobutanoate → 4-Aminobutanoate + Urea in the cytosol. 4-Guanidinobutanoate amidinohydrolase (EC 3.5.3.7), no gene assigned.
- 4-Aminobutanoate + 2-Oxoglutarate → L-Glutamate + Succinic semialdehyde in the cytosol. 4-aminobutyrate transaminase (EC 2.6.1.19), encoded by WP_042009940.1.
- Acetyl-CoA + L-Glutamate → N-Acetyl-L-glutamate + CoA + H+ in the cytosol. N-acetylglutamate synthase (EC 2.3.1.1), encoded by WP_042013159.1.
- N-Acetyl-L-glutamate + ATP → N-Acetyl-L-glutamyl 5-phosphate + ADP in the cytosol. Acetylglutamate kinase (EC 2.7.2.8), encoded by WP_042012446.1.
- N-Acetyl-L-glutamate 5-semialdehyde + NADP+ + Phosphate ⇌ N-Acetyl-L-glutamyl 5-phosphate + H+ + NADPH in the cytosol. N-acetyl-g-glutamyl-phosphate reductase (EC 1.2.1.38), encoded by WP_042012447.1.
- N2-Acetyl-L-ornithine + 2-Oxoglutarate ⇌ N-Acetyl-L-glutamate 5-semialdehyde + L-Glutamate in the cytosol. Acetylornithine transaminase (EC 2.6.1.11), encoded by WP_042013801.1.
- N-Acetyl-L-glutamate 5-semialdehyde + H2O → Acetate + L-Glutamate 5-semialdehyde in the cytosol. N-acetylornithine deacetylase, encoded by WP_042010078.1 or WP_042012448.1.
- L-Glutamate 5-semialdehyde → 1-Pyrroline-5-carboxylate + H+ + H2O in the cytosol. L-glutamate 5-semialdehyde dehydratase (spontaneous), spontaneous (no gene).
- 1-Pyrroline-5-carboxylate + 2 H2O + NAD+ → L-Glutamate + H+ + NADH in the cytosol. 1-pyrroline-5-carboxylate dehydrogenase (EC 1.5.1.12), encoded by WP_042010519.1.
- ATP + L-Glutamate → ADP + L-Glutamate 5-phosphate in the cytosol. Glutamate 5-kinase (EC 2.7.2.11), encoded by WP_042010499.1.
- L-Glutamate 5-phosphate + H+ + NADPH → L-Glutamate 5-semialdehyde + NADP+ + Phosphate in the cytosol. Glutamate-5-semialdehyde dehydrogenase (EC 1.2.1.41), encoded by WP_042010500.1.
- 1-Pyrroline-5-carboxylate + 2 H+ + NADPH → NADP+ + L-Proline in the cytosol. Pyrroline-5-carboxylate reductase (EC 1.5.1.2), encoded by WP_042011909.1.
- FAD + L-Proline → 1-Pyrroline-5-carboxylate + FADH2 + H+ in the cytosol. Proline dehydrogenase (EC 1.5.99.8), encoded by WP_042010519.1.
- H2O + NAD+ + Succinic semialdehyde → 2 H+ + NADH + Succinate in the cytosol. Succinate-semialdehyde dehydrogenase (NAD) (EC 1.2.1.24), encoded by WP_042009942.1.
- H2O + NADP+ + Succinic semialdehyde → 2 H+ + NADPH + Succinate in the cytosol. Succinate-semialdehyde dehydrogenase (NADP) (EC 1.2.1.79), encoded by WP_042009942.1.
- L-Arginine + Succinyl-CoA → CoA + H+ + N2-Succinyl-L-arginine in the cytosol. Arginine succinyltransferase (EC 2.3.1.109), encoded by WP_042013799.1.
- 2 H+ + 2 H2O + N2-Succinyl-L-arginine → CO2 + 2 Ammonium + N2-Succinyl-L-ornithine in the cytosol. Succinylarginine dihydrolase (EC 3.5.3.23), encoded by WP_042013732.1 or WP_042013801.1.
- 2-Oxoglutarate + N2-Succinyl-L-ornithine → L-Glutamate + N2-Succinyl-L-glutamate 5-semialdehyde in the cytosol. Succinylornithine transaminase (EC 2.6.1.81), encoded by WP_042013801.1.
- H2O + NAD+ + N2-Succinyl-L-glutamate 5-semialdehyde → 2 H+ + NADH + N2-Succinyl-L-glutamate in the cytosol. Succinylglutamic semialdehyde dehydrogenase (EC 1.2.1.71), encoded by WP_042013798.1.
- H2O + N2-Succinyl-L-glutamate → L-Glutamate + Succinate in the cytosol. Succinylglutamate desuccinylase (EC 3.5.1.96), encoded by WP_042011054.1.
- H+ + Ornithine → CO2 + Putrescine in the cytosol. Ornithine Decarboxylase (EC 4.1.1.17), encoded by WP_042011619.1.
- 2-Oxoglutarate + Putrescine → 4-Aminobutanal + L-Glutamate in the cytosol. Putrescine Transaminase (EC 2.6.1.82), no gene assigned.
- 4-Aminobutanal + H2O + NAD+ → 4-Aminobutanoate + 2 H+ + NADH in the cytosol. Aminobutyraldehyde dehydrogenase (EC 1.2.1.3), encoded by WP_042009651.1.
- H2O + L-Prolinylglycine → Glycine + L-Proline in the cytosol. Aminopeptidase (pro-gly), encoded by WP_033138248.1 or WP_042010493.1 or WP_042011322.1 or WP_042013200.1.
- L-Arginine + H+ → Agmatine + CO2 in the periplasm. Arginine decarboxylase (EC 4.1.1.19), encoded by WP_042009810.1.
- 2 ATP + L-Glutamine + H2O + Bicarbonate → 2 ADP + Carbamoyl phosphate + L-Glutamate + 2 H+ + Phosphate in the cytosol. Carbamoyl-phosphate synthase (glutamine-hydrolysing) (EC 6.3.5.5), encoded by WP_042011122.1 or WP_042011123.1 or (WP_042011122.1 and WP_042011123.1).

Genes: WP_042009940.1, WP_042009651.1, WP_042012446.1, WP_042013159.1, WP_042010078.1, WP_042012448.1, WP_042013801.1, WP_042012447.1, WP_033138248.1, WP_042010493.1, WP_042011322.1, WP_042013200.1, WP_042009810.1, WP_042012443.1, WP_042012444.1, WP_042012775.1, WP_042013799.1, WP_042011122.1, WP_042011123.1, WP_042010500.1, WP_042012328.1, WP_042010499.1, WP_005345731.1, WP_042012293.1, WP_042012445.1, WP_042011619.1, WP_042010519.1, WP_042011909.1, WP_042013732.1, WP_042011054.1, WP_042013798.1, WP_042009942.1